MapMan bin: Cell wall organisation > cellulose > cellulose synthase complex (CSC) > secondary cell wall CSC > regulatory protein (TED)
Species: Carica papaya
Database: MapMan bin assignment (PLAZA 5.0)
Identifier: 21.1.1.5.1
Parent bin: Cell wall organisation > cellulose > cellulose synthase complex (CSC) > secondary cell wall CSC

Genes assigned to this bin (3):
- Cpa.g.sc49.66
- Cpa.g.sc42.130
- Cpa.g.sc36.192
